One subsystem of AGORA2 Brachyspira aalborgi 513A, a genome-scale metabolic model of Brachyspira aalborgi 513A, version 2.01: 22 reactions and 13 genes.

reaction | equation | compartment | EC | gene rule | PMID
(R)-2,3-Dihydroxy-3-methylpentanoate:NADP+ oxidoreductase | (R)-2,3-Dihydroxy-3-methylpentanoate + NADP+ <-> (R)-3-Hydroxy-3-methyl-2-oxopentanoate + H+ + NADPH | cytosol | 1.1.1.86 | Brachyspira_aalborgi_513A__.RAST.CDS.764 | -
(S)-2-Aceto-2-hydroxybutanoate isomerase | (S)-2-Aceto-2-hydroxybutanoate <-> (R)-3-Hydroxy-3-methyl-2-oxopentanoate | cytosol | 1.1.1.86, 5.4.99.3 | Brachyspira_aalborgi_513A__.RAST.CDS.764 | -
acyl-CoA dehydrogenase (Isobutiryl-CoA) | 2 isobutyryl-CoA(4-) + O2 -> 2 2-Methylprop-2-enoyl-CoA + 2 H2O | cytosol | 1.3.8.1 | Brachyspira_aalborgi_513A__.RAST.CDS.740 | -
dihydroxy-acid dehydratase (2,3-dihydroxy-3-methylbutanoate) | (R)-2,3-Dihydroxy-3-methylbutanoate -> 3-methyl-2-oxobutanoate + H2O | cytosol | 4.2.1.9 | Brachyspira_aalborgi_513A__.RAST.CDS.1455 | -
3-methyl-2-oxobutanoate synthase | 3-Carboxy-3-hydroxy-4-methylpentanoate + CoA + H+ <-> 3-methyl-2-oxobutanoate + Acetyl-CoA + H2O | cytosol | 2.3.3.13, 4.1.3.12 | Brachyspira_aalborgi_513A__.RAST.CDS.763 | -
Dihydroxy-acid dehydratase (2,3-dihydroxy-3-methylpentanoate) | (R)-2,3-Dihydroxy-3-methylpentanoate -> 3-methyl-2-oxopentanoate + H2O | cytosol | 4.2.1.9 | Brachyspira_aalborgi_513A__.RAST.CDS.1455 | -
2-oxoisovalerate dehydrogenase (acylating; 3-methyl-2-oxopentanoate) | 3-methyl-2-oxopentanoate + CoA + NAD+ -> 2-methylbutanoyl-CoA(4-) + CO2 + NADH | cytosol | 1.2.1.25 | - | -
(S)-2-methylbutanoyl-CoA:oxygen 2,3-oxidoreductase | 2 2-methylbutanoyl-CoA(4-) + O2 -> 2 2-methylcrotonoyl-CoA(4-) + 2 H2O | cytosol | 1.3.8.1 | Brachyspira_aalborgi_513A__.RAST.CDS.740 | -
3 hydroxyisobutyrate dehydrogenase | 3-hydroxy-2-methylpropanoate + NAD+ -> 2-methyl-3-oxopropanoate + H+ + NADH | cytosol | 1.1.1.31 | Brachyspira_aalborgi_513A__.RAST.CDS.1395 | -
3-isopropylmalate dehydrogenase (EC 1.1.1.85) | 3-Carboxy-2-hydroxy-4-methylpentanoate + NAD+ <-> 3-Carboxy-4-methyl-2-oxopentanoate + H+ + NADH | cytosol | 1.1.1.85 | Brachyspira_aalborgi_513A__.RAST.CDS.760 | -
3-isopropylmalate dehydratase | 3-Carboxy-2-hydroxy-4-methylpentanoate <-> 2-Isopropylmaleate + H2O | cytosol | 4.2.1.33 | Brachyspira_aalborgi_513A__.RAST.CDS.761 or Brachyspira_aalborgi_513A__.RAST.CDS.762 or (Brachyspira_aalborgi_513A__.RAST.CDS.761 and Brachyspira_aalborgi_513A__.RAST.CDS.762) | -
2-isopropylmalate hydratase | 2-Isopropylmaleate + H2O <-> 3-Carboxy-3-hydroxy-4-methylpentanoate | cytosol | 4.2.1.33 | Brachyspira_aalborgi_513A__.RAST.CDS.761 or Brachyspira_aalborgi_513A__.RAST.CDS.762 or (Brachyspira_aalborgi_513A__.RAST.CDS.761 and Brachyspira_aalborgi_513A__.RAST.CDS.762) | -
ketol-acid reductoisomerase (2,3-dihydroxy-3-methylbutanoate) | (R)-2,3-Dihydroxy-3-methylbutanoate + NADP+ <-> (S)-2-Acetolactate + H+ + NADPH | cytosol | 1.1.1.86 | Brachyspira_aalborgi_513A__.RAST.CDS.764 | -
2-Acetolactate pyruvate-lyase (carboxylating) | (S)-2-Acetolactate + Thiamine diphosphate <-> Hydroxy ethyl Thiamin diphosphate + Pyruvate | cytosol | 2.2.1.6 | Brachyspira_aalborgi_513A__.RAST.CDS.766 and Brachyspira_aalborgi_513A__.RAST.CDS.765 | -
(S)-2-Aceto-2-hydroxybutanoate pyruvate-lyase (carboxylating) | 2-Oxobutanoate + Hydroxy ethyl Thiamin diphosphate <-> (S)-2-Aceto-2-hydroxybutanoate + Thiamine diphosphate | cytosol | 2.2.1.6 | Brachyspira_aalborgi_513A__.RAST.CDS.766 and Brachyspira_aalborgi_513A__.RAST.CDS.765 | -
pyruvatethiamin diphosphate acetaldehydetransferase | H+ + Pyruvate + Thiamine diphosphate -> CO2 + Hydroxy ethyl Thiamin diphosphate | cytosol | 2.2.1.6 | Brachyspira_aalborgi_513A__.RAST.CDS.766 and Brachyspira_aalborgi_513A__.RAST.CDS.765 | -
(S)-2-Acetolactate isomerase | (S)-2-Acetolactate <-> 2-Oxo-3-hydroxyisovalerate | cytosol | 5.4.99.3, 1.1.1.86 | Brachyspira_aalborgi_513A__.RAST.CDS.764 | -
ketol-acid reductoisomerase (2,3-dihydroxy-3-methylbutanoate) | (R)-2,3-Dihydroxy-3-methylbutanoate + NADP+ <-> 2-Oxo-3-hydroxyisovalerate + H+ + NADPH | cytosol | 1.1.1.86 | Brachyspira_aalborgi_513A__.RAST.CDS.764 | -
L-leucine:NAD+ oxidoreductase(deaminating) | H2O + L-leucine + NAD+ <-> 4-methyl-2-oxopentanoate + H+ + NADH + Ammonium | cytosol | 1.4.1.9 | - | -
2-oxoisovalerate dehydrogenase (acylating; 4-methyl-2-oxopentaoate) | 4-methyl-2-oxopentanoate + CoA + NAD+ <-> CO2 + Isovaleryl-CoA + NADH | cytosol | 1.2.1.25 | - | -
2-Methylacetyl-CoA thiolase | 2-methylacetoacetyl-CoA(4-) + CoA -> Acetyl-CoA + Propanoyl-CoA | cytosol | 2.3.1.16 | Brachyspira_aalborgi_513A__.RAST.CDS.1397 | -
3-oxoacid CoA-transferase (Succinyl-CoA: acetoacetate) | Acetoacetate + Succinyl-CoA <-> Acetoacetyl-CoA + Succinate | cytosol | 2.8.3.5 | Brachyspira_aalborgi_513A__.RAST.CDS.2025 and Brachyspira_aalborgi_513A__.RAST.CDS.2026 | -

Subsystem: Valine, leucine, and isoleucine metabolism